Pathway: Propanoate metabolism - Amphibacillus xylanus
KEGG pathway axl00640
Organism: Amphibacillus xylanus (Prokaryotes > Bacteria > Bacilli > Amphibacillus)
Projected from a reference pathway through KEGG orthologs, so not all of it need apply to this organism.
Class: Metabolism > Carbohydrate metabolism

Reactions:
* (Z)-But-2-ene-1,2,3-tricarboxylate <=> (2S,3R)-3-Hydroxybutane-1,2,3-tricarboxylate. (2S,3R)-3-Hydroxybutane-1,2,3-tricarboxylate <=> (Z)-But-2-ene-1,2,3-tricarboxylate + H2O (R04425, EC 4.2.1.99). Catalysed by aconitate hydratase A / 2-methylisocitrate dehydratase: citB (AXY_13600).
* Propanoyl phosphate <=> Propanoyl-CoA. Propanoyl-CoA + Orthophosphate <=> Propanoyl phosphate + CoA (R00921, EC 2.3.1.8). Catalysed by phosphate acetyltransferase: pta (AXY_20770).
* 2-Oxobutanoate <=> Propanoyl-CoA. 2-Oxobutanoate + CoA <=> Propanoyl-CoA + Formate (R06987, EC 2.3.1.54). Catalysed by formate C-acetyltransferase: pflB (AXY_03030).
* Thiamin diphosphate + 2-Oxobutanoate => 2-(alpha-Hydroxypropyl)thiamine diphosphate. 2-Oxobutanoate + Thiamin diphosphate <=> 2-(alpha-Hydroxypropyl)thiamine diphosphate + CO2 (R10996, EC 1.2.4.4). Catalysed by 2-oxoisovalerate dehydrogenase E1 component subunit alpha: bkdA (AXY_11870); 2-oxoisovalerate dehydrogenase E1 component subunit beta: bkdB (AXY_11880).
* 2-(alpha-Hydroxypropyl)thiamine diphosphate + Enzyme N6-(lipoyl)lysine <=> Enzyme N6-(S-propyldihydrolipoyl)lysine + Thiamin diphosphate (R10997, EC 1.2.4.4). Catalysed by 2-oxoisovalerate dehydrogenase E1 component subunit alpha: bkdA; 2-oxoisovalerate dehydrogenase E1 component subunit beta: bkdB.
* Enzyme N6-(S-propyldihydrolipoyl)lysine => Enzyme N6-(dihydrolipoyl)lysine + Propanoyl-CoA. Propanoyl-CoA + Enzyme N6-(dihydrolipoyl)lysine <=> CoA + Enzyme N6-(S-propyldihydrolipoyl)lysine (R10998, EC 2.3.1.168). Catalysed by 2-oxoisovalerate dehydrogenase E2 component (dihydrolipoyl transacylase): bkdC (AXY_11890).
* Enzyme N6-(dihydrolipoyl)lysine => Enzyme N6-(lipoyl)lysine. Enzyme N6-(dihydrolipoyl)lysine + NAD+ <=> Enzyme N6-(lipoyl)lysine + NADH + H+ (R07618, EC 1.8.1.4). Catalysed by dihydrolipoyl dehydrogenase: bkdD (AXY_11860), pdhD (AXY_16170).
* Propanoate <=> Propanoyl phosphate. ATP + Propanoate <=> ADP + Propanoyl phosphate (R01353, EC 2.7.2.1). Catalysed by acetate kinase: ackA (AXY_09200).
* Propenoyl-CoA => Propanoyl-CoA. Propanoyl-CoA + NADP+ <=> Propenoyl-CoA + NADPH + H+ (R00919, EC 1.3.1.-). Catalysed by acrylyl-CoA reductase (NADPH): AXY_21530.
* Acetyl-CoA => Malonyl-CoA. ATP + Acetyl-CoA + HCO3- <=> ADP + Orthophosphate + Malonyl-CoA (R00742, EC 6.4.1.2). Catalysed by acetyl-CoA carboxylase, biotin carboxylase subunit: accC (AXY_11720); acetyl-CoA carboxylase carboxyl transferase subunit alpha: accA (AXY_09290); acetyl-CoA carboxylase carboxyl transferase subunit beta: accD (AXY_09280); acetyl-CoA carboxylase biotin carboxyl carrier protein: accB (AXY_11710).
* Glycerone phosphate => Methylglyoxal. Glycerone phosphate <=> Methylglyoxal + Orthophosphate (R01016, EC 4.2.3.3). Catalysed by methylglyoxal synthase: mgsA (AXY_12570).
* (S)-Lactaldehyde <=> Methylglyoxal. (S)-Lactaldehyde + NADP+ <=> Methylglyoxal + NADPH + H+ (R02260, EC 1.1.1.283). Catalysed by methylglyoxal/glyoxal reductase: AXY_22140.
